One subsystem of AGORA2 Aggregatibacter aphrophilus F0387, a genome-scale metabolic model of Aggregatibacter aphrophilus F0387, version 2.01: 3 reactions and 4 genes.

1. Diphosphomevalonate Decarboxylase, Cytosol
   (R)-5-Diphosphomevalonate + ATP -> ADP + Carbon dioxide + Isopentenyl diphosphate + hydrogenphosphate  (cytosol)
   Genes: WP_005702051.1

2. (2E,6E)-farnesyl-diphosphate diphosphate-lyase(alpha-farnesene-forming)
   Farnesyl diphosphate <-> alpha-Farnesene + Diphosphate  (cytosol)
   Genes: HMPREF9335_RS00430 or WP_005702653.1

3. Mevalonate Kinase (ATP) Cytosol
   ATP + (R)-mevalonate -> (R)-5-phosphonatomevalonate(3-) + ADP + proton  (cytosol)
   Genes: HMPREF9335_RS08450

Genes: WP_005702051.1, HMPREF9335_RS00430, WP_005702653.1, HMPREF9335_RS08450

Subsystem: Squalene and cholesterol synthesis